Proline biosynthesis in Desulfoluna limicola ASN36

Genome GCF_021654575.1 (Thermodesulfobacteriota); 3 of 4 orthologous groups present.

- ProB, Glutamate 5-kinase (COG0263; EC 2.7.2.11): L6434_RS19345 (WP_236889773.1, 379 aa)
- ProA, Gamma-glutamyl phosphate reductase (COG0014; EC 1.2.1.41): L6434_RS19350 (WP_236889774.1, 418 aa)
- ProC, Pyrroline-5-carboxylate reductase (COG0345; EC 1.5.1.2): L6434_RS22320 (WP_236890328.1, 285 aa)
Not found in this genome: OCDMu (COG2423)
